Organism: Pseudomonas indica. Proteins placed by automatic annotation (unreviewed entries).

Member: D-glycero-beta-D-manno-heptose-7-phosphate kinase (EC 2.7.1.167); D-glycero-beta-D-manno-heptose 1-phosphate adenylyltransferase (EC 2.7.7.70). Genes: hldE (SAMN05216186_10176, A0A1G8SK57)
  D-glycero-beta-D-manno-heptose 7-phosphate + ATP = D-glycero-beta-D-manno-heptose 1,7-bisphosphate + ADP + H(+) [RHEA:27473]
  D-glycero-beta-D-manno-heptose 1-phosphate + ATP + H(+) = ADP-D-glycero-beta-D-manno-heptose + diphosphate [RHEA:27465]
Member: lipid IVA 3-deoxy-D-manno-octulosonic acid transferase (EC 2.4.99.12). Genes: SAMN05216186_10168 (A0A1G8SHT8)
  lipid IVA (E. coli) + CMP-3-deoxy-beta-D-manno-octulosonate = alpha-Kdo-(2->6)-lipid IVA (E. coli) + CMP + H(+) [RHEA:28066]
Other members. Genes: SAMN05216186_10188 (A0A1G8SK41)

Pathway: LPS core biosynthesis (bacterial outer membrane biogenesis) in Pseudomonas indica.
